Organism: Croceibacterium mercuriale. Proteins placed by automatic annotation (unreviewed entries).

Sub-pathway: malonyl-CoA from acetyl-CoA
Step 1 of 1: biotin carboxylase (EC 6.3.4.14). Genes: PK98_05900 (A0A0B2BWQ7)
  N(6)-biotinyl-L-lysyl-[protein] + hydrogencarbonate + ATP = N(6)-carboxybiotinyl-L-lysyl-[protein] + ADP + phosphate + H(+) [RHEA:13501]
Step 1 of 1: acetyl-CoA carboxytransferase (EC 2.1.3.15). Genes: accD (PK98_03400, A0A0B2C173)
  N(6)-carboxybiotinyl-L-lysyl-[protein] + acetyl-CoA = N(6)-biotinyl-L-lysyl-[protein] + malonyl-CoA [RHEA:54728]

Pathway: malonyl-CoA biosynthesis (lipid metabolism) in Croceibacterium mercuriale.
